Ent-kaurene biosynthesis

Organism: Glycine soja
Source: Plant Reactome R-GSO-1119348; GO: ent-kaurene biosynthetic process (GO:0033332)

Inferred computationally, by protein orthology, from the curated rice pathway; names of forms and residue numbers follow that pathway's proteins.

Part of: Secondary metabolism

Steps in order:

Step 1: ent-copalyl diphosphate synthase
Inputs: geranylgeranyl diphosphate
Outputs: ent-copalyl diphosphate
Takes place in: plastid stroma
Enzyme or catalyst: Homologues of ent-kaurene synthase [chloroplast], ent-copalyl diphosphate synthase activity (EC 5.5.1.13)
Where:
  geranylgeranyl diphosphate = 2-trans,6-trans,10-trans-geranylgeranyl diphosphate
  ent-copalyl diphosphate = 5beta,9alpha,10alpha-labda-8(20),13-dien-15-yl diphosphate
  Homologues of ent-kaurene synthase = any of LOC114398379, LOC114406861
Followed by: step 2

Step 2: Ent-kaurene synthase
Inputs: ent-copalyl diphosphate [plastid stroma]
Outputs: PPi [chloroplast] + ent-kaur-16-ene [plastid stroma]
Enzyme or catalyst: LOC114422065 [chloroplast], ent-kaurene synthase activity (EC 4.2.3.19)
Where:
  ent-kaur-16-ene = ent-kaurene

Participating genes (3): LOC114398379, LOC114406861, LOC114422065